S-adenosyl-L-methionine biosynthesis in Candidatus Nanopelagicus limnae

Class: Amino-acid biosynthesis. Proteins placed by automatic annotation (unreviewed entries).

Sub-pathway: S-adenosyl-L-methionine from L-methionine
Step 1 of 1: methionine adenosyltransferase (EC 2.5.1.6). Genes: metK (B1s21122_03175, A0A249JXU4)
  L-methionine + ATP + H2O = S-adenosyl-L-methionine + phosphate + diphosphate [RHEA:21080]
